Organism: Sorghum bicolor
Source: MapMan bin assignment (PLAZA 5.0)

Genes assigned to this bin (1):
- LOC8054623 (anaphase-promoting complex subunit 5)

MapMan bin: Cell cycle organisation > mitosis and meiosis > metaphase to anaphase transition > Anaphase-Promoting Complex/Cyclosome (APC/C)-dependent ubiquitination > APC/C E3 ubiquitin protein ligase complex > platform subcomplex > component APC5
Identifier: 13.3.3.1.1.1.3
Parent bin: Cell cycle organisation > mitosis and meiosis > metaphase to anaphase transition > Anaphase-Promoting Complex/Cyclosome (APC/C)-dependent ubiquitination > APC/C E3 ubiquitin protein ligase complex > platform subcomplex
